TRNA-queuosine biosynthesis in Candidatus Burkholderia verschuerenii

Class: tRNA modification. Proteins placed by automatic annotation (unreviewed entries).

Member: preQ1 synthase (EC 1.7.1.13). Genes: queF (BVER_03600, A0A0L0ME14)
  7-aminomethyl-7-carbaguanine + 2 NADP(+) = 7-cyano-7-carbaguanine + 2 NADPH + 3 H(+) [RHEA:13409]
Member: tRNA-guanosine(34) preQ1 transglycosylase (EC 2.4.2.29). Genes: tgt (BVER_05623, A0A0L0M9E0)
  7-aminomethyl-7-carbaguanine + guanosine(34) in tRNA = 7-aminomethyl-7-carbaguanosine(34) in tRNA + guanine [RHEA:24104]
Member: S-adenosylmethionine:tRNA ribosyltransferase-isomerase (EC 2.4.99.17). Genes: queA (BVER_05622, A0A0L0MAG4)
  7-aminomethyl-7-carbaguanosine(34) in tRNA + S-adenosyl-L-methionine = epoxyqueuosine(34) in tRNA + adenine + L-methionine + 2 H(+) [RHEA:32155]
Member: epoxyqueuosine reductase (EC 1.17.99.6). Genes: queG (BVER_04652c, A0A0L0MCG5)
  epoxyqueuosine(34) in tRNA + AH2 = queuosine(34) in tRNA + A + H2O [RHEA:32159]
